# Protein biosynthesis > translation initiation > Pre-Initiation Complex (PIC) module > eIF3 mRNA-to-PIC binding complex > component eIF3g

Organism: Vanilla planifolia
Source: MapMan bin assignment (PLAZA 5.0)

Genes assigned to this bin (2):
- HPP92_018169
- HPP92_018130

Identifier: 17.4.1.3.7
Parent bin: Protein biosynthesis > translation initiation > Pre-Initiation Complex (PIC) module > eIF3 mRNA-to-PIC binding complex
